Oxidative phosphorylation in Sphingobium chungbukense

Class: Energy metabolism. Proteins placed by automatic annotation (unreviewed entries).

Member: cytochrome-c oxidase (EC 7.1.1.9). Genes: YP76_20260 (A0A0M3AK54), YP76_22900 (A0A0M3ALV9), YP76_18905 (A0A0M3ANY6), YP76_13940 (A0A0M3ASJ8), YP76_04010 (A0A0M3AY48)
  4 Fe(II)-[cytochrome c] + O2 + 8 H(+)(in) = 4 Fe(III)-[cytochrome c] + 2 H2O + 4 H(+)(out) [RHEA:11436]
Other members. Genes: YP76_22885 (A0A0M3AIU9), YP76_20275 (A0A0M3AN31), YP76_13925 (A0A0M3ARG0)
